CMP-3-deoxy-D-manno-octulosonate biosynthesis in Algoriphagus boseongensis

Class: Nucleotide-sugar biosynthesis. Proteins placed by automatic annotation (unreviewed entries).

Sub-pathway: CMP-3-deoxy-D-manno-octulosonate from 3-deoxy-D-manno-octulosonate and CTP
Step 1 of 1: 3-deoxy-manno-octulosonate cytidylyltransferase (EC 2.7.7.38). Genes: kdsB (DFQ04_1376, A0A4R6TBC9)
  3-deoxy-alpha-D-manno-oct-2-ulosonate + CTP = CMP-3-deoxy-beta-D-manno-octulosonate + diphosphate [RHEA:23448]
